MapMan bin: RNA processing > RNA modification > methylthiolation
Species: Gossypium hirsutum
Database: MapMan bin assignment (PLAZA 5.0)
Identifier: 16.5.6
Parent bin: RNA processing > RNA modification
Child terms with annotated genes: RNA processing > RNA modification > methylthiolation > tRNA methylthiotransferase (2)

RNA processing > RNA modification > methylthiolation > tRNA methylthiotransferase (2):
Gohir.D05G275400, Gohir.A05G273000
